# Protein modification > phosphorylation > CMGC protein kinase superfamily > protein kinase (RCK)

Organism: Lupinus albus
Source: MapMan bin assignment (PLAZA 5.0)

Genes assigned to this bin (4):
- Lalb_Chr05g0229441
- Lalb_Chr09g0325271
- Lalb_Chr13g0291071
- Lalb_Chr16g0380771

Identifier: 18.4.3.7
Parent bin: Protein modification > phosphorylation > CMGC protein kinase superfamily
